Organism: Pluvianellus socialis. Proteins placed by automatic annotation (unreviewed entries).

Sub-pathway: D-glyceraldehyde 3-phosphate and acetaldehyde from 2-deoxy-alpha-D-ribose 1-phosphate
Step 2 of 2: deoxyribose-phosphate aldolase (EC 4.1.2.4). Genes: Dera (PLUSOC_R08429, A0A7L3DD36)
  2-deoxy-D-ribose 5-phosphate = D-glyceraldehyde 3-phosphate + acetaldehyde [RHEA:12821]

Pathway: 2-deoxy-D-ribose 1-phosphate degradation (carbohydrate degradation) in Pluvianellus socialis.
